# MAPK signaling pathway - Gallus gallus (chicken)
KEGG pathway gga04010
Organism: Gallus gallus (chicken) (Eukaryotes > Animals > Birds > Galliformes)
Derived from the reference map by orthology, which does not show that the pathway is active here.
Class: Environmental Information Processing > Signal transduction

The mitogen-activated protein kinase (MAPK) cascade is a highly conserved module that is involved in various cellular functions, including cell proliferation, differentiation and migration. Mammals express at least four distinctly regulated groups of MAPKs, extracellular signal-related kinases (ERK)-1/2, Jun amino-terminal kinases (JNK1/2/3), p38 proteins (p38alpha/beta/gamma/delta) and ERK5, that are activated by specific MAPKKs: MEK1/2 for ERK1/2, MKK3/6 for the p38, MKK4/7 (JNKK1/2) for the JNKs, and MEK5 for ERK5. Each MAPKK, however, can be activated by more than one MAPKKK, increasing the complexity and diversity of MAPK signalling. Presumably each MAPKKK confers responsiveness to distinct stimuli. For example, activation of ERK1/2 by growth factors depends on the MAPKKK c-Raf, but other MAPKKKs may activate ERK1/2 in response to pro-inflammatory stimuli.

[Interactions and regulation (reference wiring, genes placed by orthology)]
3',5'-Cyclic AMP activates PRKACB.
Diacylglycerol activates PRKCA and PRKACB.

[Genes]
107049790: LOW QUALITY PROTEIN: voltage-dependent P/Q-type calcium channel subunit alpha-1A [K04344]
CACNA1B (374169): voltage-dependent N-type calcium channel subunit alpha-1B [K04849]
CACNA1C (395891): voltage-dependent L-type calcium channel subunit alpha-1C isoform X1 [K04850]
CACNA1D (395895): voltage-dependent L-type calcium channel subunit alpha-1D [K04851]
CACNA1E (424412): voltage-dependent R-type calcium channel subunit alpha-1E isoform X1 [K04852]
CACNA1G (769385): voltage-dependent T-type calcium channel subunit alpha-1G isoform X1 [K04854]
CACNA1H (416526): voltage-dependent T-type calcium channel subunit alpha-1H isoform X1 [K04855]
CACNA1I (427900): voltage-dependent T-type calcium channel subunit alpha-1I isoform X1 [K04856]
CACNA1S (395985): voltage-dependent L-type calcium channel subunit alpha-1S isoform 1 [K04857]
CACNA2D1 (768444): voltage-dependent calcium channel subunit alpha-2/delta-1 preproprotein [K04858]
CACNA2D2 (430150): voltage-dependent calcium channel subunit alpha-2/delta-2 isoform X1 [K04859]
CACNA2D3 (415996): voltage-dependent calcium channel subunit alpha-2/delta-3 isoform X2 [K04860]
CACNA2D4 (100858946): voltage-dependent calcium channel subunit alpha-2/delta-4 [K04861]
CACNB1 (777366): voltage-dependent L-type calcium channel subunit beta-1 isoform X1 [K04862]
CACNB2 (428420): voltage-dependent L-type calcium channel subunit beta-2 isoform X1 [K04863]
107050029: voltage-dependent L-type calcium channel subunit beta-3 isoform X1 [K04864]
CACNB4 (374259): voltage-dependent L-type calcium channel subunit beta-4 isoform a [K04865]
CACNG1 (417428): voltage-dependent calcium channel gamma-1 subunit [K04866]
CACNG2 (427909): voltage-dependent calcium channel gamma-2 subunit isoform X2 [K04867]
CACNG3 (395378): voltage-dependent calcium channel gamma-3 subunit [K04868]
CACNG4 (373924): voltage-dependent calcium channel gamma-4 subunit [K04869]
CACNG5 (417429): voltage-dependent calcium channel gamma-5 subunit [K04870]
CACNG7 (107050634): LOW QUALITY PROTEIN: voltage-dependent calcium channel gamma-7 subunit [K04872]
PRKACB (424542): cAMP-dependent protein kinase catalytic subunit beta isoform X7 [K04345; EC 2.7.11.11]
PRKCA (417430): protein kinase [K02677; EC 2.7.11.13]

[Compounds on the reference map, across all species]
Calcium cation; Diacylglycerol; Lipopolysaccharide; 3',5'-Cyclic AMP; D-myo-Inositol 1,4,5-trisphosphate

[Related pathways]
Phosphatidylinositol signaling system; Cell cycle; p53 signaling pathway; Apoptosis; Wnt signaling pathway

[References]
Chen Z et al. MAP kinases. Chem Rev 101:2449-76 (2001) doi:10.1021/cr000241p
Tanoue T and Nishida E. Docking interactions in the mitogen-activated protein kinase cascades. Pharmacol Ther 93:193-202 (2002) doi:10.1016/S0163-7258(02)00188-2
Dent P et al. MAPK pathways in radiation responses. Oncogene 22:5885-96 (2003) doi:10.1038/sj.onc.1206701
Huang EJ and Reichardt LF. Trk receptors: roles in neuronal signal transduction. Annu Rev Biochem 72:609-42 (2003) doi:10.1146/annurev.biochem.72.121801.161629
Harper SJ and LoGrasso P. Signalling for survival and death in neurones: the role of stress-activated kinases, JNK and p38. Cell Signal 13:299-310 (2001) doi:10.1016/S0898-6568(01)00148-6
Takeda K and Ichijo H. Neuronal p38 MAPK signalling: an emerging regulator of cell fate and function in the nervous system. Genes Cells 7:1099-111 (2002) doi:10.1046/j.1365-2443.2002.00591.x
Yang SH et al. Transcriptional regulation by the MAP kinase signaling cascades. Gene 320:3-21 (2003) doi:10.1016/S0378-1119(03)00816-3
Zhu X et al. The role of mitogen-activated protein kinase pathways in Alzheimer's disease. Neurosignals 11:270-81 (2002) doi:10.1159/000067426
Cho H et al. Silica induces nuclear factor-kappaB activation through TAK1 and NIK in Rat2 cell line. Toxicol Lett 143:323-30 (2003) doi:10.1016/S0378-4274(03)00193-0
Lemmon MA and Schlessinger J. Cell signaling by receptor tyrosine kinases. Cell 141:1117-34 (2010) doi:10.1016/j.cell.2010.06.011
Skaper SD. The neurotrophin family of neurotrophic factors: an overview. Methods Mol Biol 846:1-12 (2012) doi:10.1007/978-1-61779-536-7_1
Chu WM. Tumor necrosis factor. Cancer Lett 328:222-5 (2013) doi:10.1016/j.canlet.2012.10.014
Newton K and Dixit VM. Signaling in innate immunity and inflammation. Cold Spring Harb Perspect Biol 4:a006049 (2012) doi:10.1101/cshperspect.a006049
Gaestel M et al. Targeting innate immunity protein kinase signalling in inflammation. Nat Rev Drug Discov 8:480-99 (2009) doi:10.1038/nrd2829
Ajibade AA et al. Cell type-specific function of TAK1 in innate immune signaling. Trends Immunol 34:307-16 (2013) doi:10.1016/j.it.2013.03.007
Turner MD et al. Cytokines and chemokines: At the crossroads of cell signalling and inflammatory disease. Biochim Biophys Acta 1843:2563-2582 (2014) doi:10.1016/j.bbamcr.2014.05.014
